3-deoxy-D-manno-octulosonate biosynthesis in Chryseobacterium artocarpi

Class: Carbohydrate biosynthesis. Proteins placed by automatic annotation (unreviewed entries).

Sub-pathway: 3-deoxy-D-manno-octulosonate from D-ribulose 5-phosphate
Step 2 of 3: 3-deoxy-8-phosphooctulonate synthase (EC 2.5.1.55). Genes: BBI01_07940 (A0A1B8ZKL8)
  D-arabinose 5-phosphate + phosphoenolpyruvate + H2O = 3-deoxy-alpha-D-manno-2-octulosonate-8-phosphate + phosphate [RHEA:14053]
